Organism: Enterobacter cloacae subsp. cloacae ATCC 13047. Proteins placed by automatic annotation (unreviewed entries).

Sub-pathway: (R)-pantoate from 3-methyl-2-oxobutanoate
Step 1 of 2: 3-methyl-2-oxobutanoate hydroxymethyltransferase (EC 2.1.2.11). Genes: panB (ECL_00945, A0A0H3CF80)
  (6R)-5,10-methylene-5,6,7,8-tetrahydrofolate + 3-methyl-2-oxobutanoate + H2O = 2-dehydropantoate + (6S)-5,6,7,8-tetrahydrofolate [RHEA:11824]
Step 2 of 2: 2-dehydropantoate 2-reductase (EC 1.1.1.169). Genes: ECL_01182 (A0A0H3CJK1), ECL_03147 (A0A0H3CM45)
  (R)-pantoate + NADP(+) = 2-dehydropantoate + NADPH + H(+) [RHEA:16233]

Sub-pathway: beta-alanine from L-aspartate
Step 1 of 1: aspartate 1-decarboxylase (EC 4.1.1.11). Genes: panD (ECL_00943, A0A0H3CH96)
  L-aspartate + H(+) = beta-alanine + CO2 [RHEA:19497]

Sub-pathway: (R)-pantothenate from (R)-pantoate and beta-alanine
Step 1 of 1: pantoate--beta-alanine ligase (AMP-forming) (EC 6.3.2.1). Genes: panC (ECL_00944, A0A0H3CIY6)
  (R)-pantoate + beta-alanine + ATP = (R)-pantothenate + AMP + diphosphate + H(+) [RHEA:10912]

Pathway: (R)-pantothenate biosynthesis (cofactor biosynthesis) in Enterobacter cloacae subsp. cloacae ATCC 13047.
